A KEGG organism pathway
Organism: Pseudomonas canadensis (Prokaryotes > Bacteria > other Gammaproteobacteria > Pseudomonas)
The steps and any description are KEGG's general ones. This genome's genes are matched to them by orthology.

[Genes]
V6L78_04595: 5-formyltetrahydrofolate cyclo-ligase [K01934; EC 6.3.3.2]
V6L78_04995: dihydrofolate reductase [K00287; EC 1.5.1.3]
glyA (V6L78_05760): (GenBank) serine hydroxymethyltransferase [K00600; EC 2.1.2.1]
glyA (V6L78_07610): (GenBank) serine hydroxymethyltransferase [K00600; EC 2.1.2.1]
V6L78_04935: thymidylate synthase [K00560; EC 2.1.1.45]
metH (V6L78_21145): (GenBank) methionine synthase [K00548; EC 2.1.1.13]

This pathway is Folate transport and metabolism - Pseudomonas canadensis.
KEGG pathway pcaa04981
Class: Organismal Systems > Digestive system
